L-alanine degradation via dehydrogenase pathway in Streptomyces phaeolivaceus

Class: Amino-acid degradation. Proteins placed by automatic annotation (unreviewed entries).

Sub-pathway: NH(3) and pyruvate from L-alanine
Step 1 of 1: alanine dehydrogenase (EC 1.4.1.1). Genes: ald (F9278_08700, A0A5P8KIT1)
  L-alanine + NAD(+) + H2O = pyruvate + NH4(+) + NADH + H(+) [RHEA:18405]
